A KEGG organism pathway
Organism: Halanaerobium praevalens (Prokaryotes > Bacteria > Clostridia > Halanaerobium)
Projected from a reference pathway through KEGG orthologs, so not all of it need apply to this organism.

Reactions
Enzyme N6-(dihydrolipoyl)lysine <=> Enzyme N6-(lipoyl)lysine. Enzyme N6-(dihydrolipoyl)lysine + NAD+ <=> Enzyme N6-(lipoyl)lysine + NADH + H+ (R07618, EC 1.8.1.4). Catalysed by dihydrolipoyl dehydrogenase: Hprae_1118, Hprae_1858.
2-Oxoglutarate <=> Succinyl-CoA. 2 Reduced ferredoxin + Succinyl-CoA + CO2 + 2 H+ <=> 2 Oxidized ferredoxin + 2-Oxoglutarate + CoA (R01197, EC 1.2.7.11, 1.2.7.3). Catalysed by 2-oxoglutarate/2-oxoacid ferredoxin oxidoreductase subunit alpha: Hprae_0511, Hprae_1349; 2-oxoglutarate/2-oxoacid ferredoxin oxidoreductase subunit beta: Hprae_0512, Hprae_1348; 2-oxoglutarate ferredoxin oxidoreductase subunit delta: Hprae_1350; 2-oxoglutarate ferredoxin oxidoreductase subunit gamma: Hprae_1347.
Fumarate <=> (S)-Malate. (S)-Malate <=> Fumarate + H2O (R01082, EC 4.2.1.2). Catalysed by fumarate hydratase subunit alpha: Hprae_1846; fumarate hydratase subunit beta: Hprae_1845; fumarate hydratase, class II: Hprae_0480.
Pyruvate <=> Acetyl-CoA. 2 Reduced ferredoxin + Acetyl-CoA + CO2 + 2 H+ <=> 2 Oxidized ferredoxin + Pyruvate + CoA (R01196, EC 1.2.7.1, 1.2.7.11). Catalysed by pyruvate ferredoxin oxidoreductase alpha subunit: Hprae_0077; pyruvate ferredoxin oxidoreductase beta subunit: Hprae_0078; pyruvate ferredoxin oxidoreductase delta subunit: Hprae_0076; pyruvate ferredoxin oxidoreductase gamma subunit: Hprae_0075; 2-oxoglutarate/2-oxoacid ferredoxin oxidoreductase subunit alpha: Hprae_0511, Hprae_1349; 2-oxoglutarate/2-oxoacid ferredoxin oxidoreductase subunit beta: Hprae_0512, Hprae_1348; pyruvate-ferredoxin/flavodoxin oxidoreductase: Hprae_2074.
Pyruvate => Oxaloacetate. ATP + Pyruvate + HCO3- <=> ADP + Orthophosphate + Oxaloacetate (R00344, EC 6.4.1.1). Catalysed by pyruvate carboxylase: Hprae_1101; pyruvate carboxylase subunit B: Hprae_1298.

This pathway is Citrate cycle (TCA cycle) - Halanaerobium praevalens.
KEGG pathway hpk00020
Class: Metabolism > Carbohydrate metabolism

Modules complete in this genome
Pyruvate oxidation, pyruvate => acetyl-CoA (M00307)
